A KEGG organism pathway
Organism: Saprolegnia parasitica (Eukaryotes > Protists > Stramenopiles > Oomycetes)
Projected from a reference pathway through KEGG orthologs, so not all of it need apply to this organism.

[Reactions]
* Sulfate <=> Adenylyl sulfate. ATP + Sulfate <=> Diphosphate + Adenylyl sulfate (R00529, EC 2.7.7.4). Catalysed by 3'-phosphoadenosine 5'-phosphosulfate synthase: SPRG_02261.
* Adenylyl sulfate => 3'-Phosphoadenylyl sulfate. ATP + Adenylyl sulfate <=> ADP + 3'-Phosphoadenylyl sulfate (R00509, EC 2.7.1.25). Catalysed by 3'-phosphoadenosine 5'-phosphosulfate synthase: SPRG_02261.
* O-Acetyl-L-serine + Hydrogen sulfide => L-Cysteine. O-Acetyl-L-serine + Hydrogen sulfide <=> L-Cysteine + Acetate (R00897, EC 2.5.1.47). Catalysed by cysteine synthase: SPRG_02838, SPRG_09898, SPRG_11534, SPRG_13532, SPRG_18711; O-acetylhomoserine/O-acetylserine sulfhydrylase: SPRG_01810.
* Sulfate <=> Adenylyl sulfate. ADP + Sulfate <=> Orthophosphate + Adenylyl sulfate (R00530, EC 2.7.7.5). Catalysed by sulfate adenylyltransferase (ADP) / adenylylsulfatase: SPRG_09040, SPRG_17272.
* Adenylyl sulfate => Sulfate. Adenylyl sulfate + H2O <=> AMP + Sulfate (R00531, EC 3.6.2.1). Catalysed by sulfate adenylyltransferase (ADP) / adenylylsulfatase: SPRG_09040, SPRG_17272.
* 3'-Phosphoadenylyl sulfate => Adenylyl sulfate. 3'-Phosphoadenylyl sulfate + H2O <=> Adenylyl sulfate + Orthophosphate (R00508, EC 3.1.3.7). Catalysed by 3'(2'), 5'-bisphosphate nucleotidase: SPRG_20880.
* Sulfite => Sulfate. Sulfite + Oxygen + H2O <=> Sulfate + Hydrogen peroxide (R00533, EC 1.8.3.1). Catalysed by sulfite oxidase: SPRG_08791.
* O-Succinyl-L-homoserine + Hydrogen sulfide => Succinate + L-Homocysteine. O-Succinyl-L-homoserine + Hydrogen sulfide <=> L-Homocysteine + Succinate (R01288, EC 2.5.1.48). Catalysed by cystathionine gamma-synthase: SPRG_01022.
* L-Homoserine => O-Succinyl-L-homoserine. Succinyl-CoA + L-Homoserine <=> CoA + O-Succinyl-L-homoserine (R01777, EC 2.3.1.46). Catalysed by homoserine O-acetyltransferase/O-succinyltransferase: SPRG_06652, SPRG_18377.

Name of this pathway: Sulfur metabolism - Saprolegnia parasitica
KEGG pathway spar00920
Class: Metabolism > Energy metabolism
